Alanine and Aspartate Metabolism in Mycobacterium aurum
Subsystem of EMBL GEMs Mycobacterium aurum, a genome-scale metabolic model of Mycobacterium aurum. It holds 7 reactions and 12 genes.
The model file names no subsystems; reactions are grouped by the subsystem or pathway that their identifiers have in BiGG, VMH, KEGG or MetaCyc, so a group may be only a fragment of its pathway.

1. Alanine racemase (ALAR), EC 5.1.1.1
   L-Alanine <-> D-Alanine  (cytosol)
   Genes: WP_087019701.1

2. D-Amino acid dehydrogenase (DAAD), EC 1.4.99.1
   D-Alanine + FAD + H2O -> FADH2 + Ammonium + Pyruvate  (cytosol)
   Genes: WP_087027255.1 or WP_087032352.1

3. L-alanine transaminase (ALATA_L), EC 2.6.1.2
   2-Oxoglutarate + L-Alanine <-> L-Glutamate + Pyruvate  (cytosol)
   Genes: WP_087026063.1

4. Aspartate transaminase (ASPTA), EC 2.6.1.1
   2-Oxoglutarate + L-Aspartate <-> L-Glutamate + Oxaloacetate  (cytosol)
   Genes: WP_087021437.1 or WP_087030147.1 or WP_087032674.1

5. L-asparaginase (ASNN), EC 3.5.1.38
   L-Asparagine + H2O -> L-Aspartate + Ammonium  (cytosol)
   Genes: WP_087023086.1 or WP_087027259.1

6. Asparagine synthase (glutamine-hydrolysing) (ASNS1), EC 6.3.5.4
   L-Aspartate + ATP + L-Glutamine + H2O -> AMP + L-Asparagine + L-Glutamate + H+ + Diphosphate  (cytosol)
   Genes: WP_087021736.1 or WP_087024482.1

7. L-aspartate oxidase (ASPO1), EC 1.4.3.2
   L-Aspartate + H2O + O2 -> Hydrogen peroxide + Ammonium + Oxaloacetate  (cytosol)
   Genes: WP_087023144.1